Heme A biosynthesis in Sinorhizobium saheli

Class: Porphyrin-containing compound metabolism. Proteins placed by automatic annotation (unreviewed entries).

Sub-pathway: heme A from heme O
Step 1 of 1: heme a synthase (EC 1.17.99.9). Genes: ctaA (ATB98_05315, A0A178XU01)
  Fe(II)-heme o + 2 A + H2O = Fe(II)-heme a + 2 AH2 [RHEA:63388]
